MapMan bin: Chromatin organisation > chromatin remodeling complexes > ATPase core components > Swr1-like group > Ino80 chromatin remodeling factor
Species: Arabidopsis thaliana
Database: MapMan bin assignment (Mercator4 X4, Ensembl Plants 39)
Identifier: 12.4.1.2.2
Parent bin: Chromatin organisation > chromatin remodeling complexes > ATPase core components > Swr1-like group

Genes assigned to this bin (1):
- INO80 (DNA helicase INO80-like protein)
